Fe-Mo cofactor biosynthesis in Ruminiclostridium cellobioparum subsp. termitidis CT1112

Class: Cofactor biosynthesis. Proteins placed by automatic annotation (unreviewed entries).

Other members. Genes: CTER_4083 (S0FGM0), CTER_2838 (S0FLS2), CTER_2706 (S0FM52), CTER_3142 (S0FPP2)
